A KEGG organism pathway
Organism: Halorussus gelatinilyticus (Prokaryotes > Archaea > Methanobacteriota > Halorussus)
Genes are placed on KEGG's reference pathway by orthology. The organism may not use every step.

[Interactions and regulation (reference wiring, genes placed by orthology)]
* M0R88_03595 [ptsI] activates M0R88_03600 [ptsH] by phosphorylation.
* M0R88_03600 [ptsH] activates M0R88_03610 [fruA]/M0R88_03590 [fruAb]/M0R88_03605 [fruB] by phosphorylation.
* M0R88_03615 [fruK] is linked to beta-D-Fructose 1,6-bisphosphate (relation type not given).

[Genes]
* M0R88_03595: PEP-utilizing enzyme [K08483; EC 2.7.3.9]
* M0R88_03600: HPr family phosphocarrier protein [K02784]
* M0R88_03610: PTS fructose transporter subunit IIC [K02770; EC 2.7.1.202]
* M0R88_03590: PTS sugar transporter subunit IIC [K02769; EC 2.7.1.202]
* M0R88_03605: PTS sugar transporter subunit IIA [K02768; EC 2.7.1.202]
* M0R88_03615: 1-phosphofructokinase family hexose kinase [K00882; EC 2.7.1.56]

Name of this pathway: Phosphotransferase system (PTS) - Halorussus gelatinilyticus
KEGG pathway haxz02060
Class: Environmental Information Processing > Membrane transport
